# RNA processing > RNA modification > adenosine deamination > TAD2-TAD3 tRNA adenosine deaminase complex

Organism: Punica granatum
Source: MapMan bin assignment (PLAZA 5.0)

RNA processing > RNA modification > adenosine deamination > TAD2-TAD3 tRNA adenosine deaminase complex > component TAD2 (1):
- PGR044G2415

RNA processing > RNA modification > adenosine deamination > TAD2-TAD3 tRNA adenosine deaminase complex > component TAD3 (1):
PGR044G0823

Identifier: 16.5.1.2
Parent bin: RNA processing > RNA modification > adenosine deamination
Child terms with annotated genes: RNA processing > RNA modification > adenosine deamination > TAD2-TAD3 tRNA adenosine deaminase complex > component TAD2 (1); RNA processing > RNA modification > adenosine deamination > TAD2-TAD3 tRNA adenosine deaminase complex > component TAD3 (1)
